One subsystem of EMBL GEMs Gordonia sihwensis NBRC 108236, a genome-scale metabolic model of Gordonia sihwensis NBRC 108236: 13 reactions and 10 genes.
The model file names no subsystems; reactions are grouped by the subsystem or pathway that their identifiers have in BiGG, VMH, KEGG or MetaCyc, so a group may be only a fragment of its pathway.

1. Palmitoyl CoA desaturase  n C160CoA   n C161CoA, EC 1.14.19.1
   H+ + NADPH + O2 + Palmitoyl-CoA (n-C16:0CoA) -> 2 H2O + Hexadecenoyl-CoA (n-C16:1CoA) + NADP+  (cytosol)
   Genes: WP_006895551.1

2. Stearoyl CoA desaturase  n C180CoA   n C181CoA, EC 1.14.19.1
   H+ + NADPH + O2 + Stearoyl-CoA (n-C18:0CoA) -> 2 H2O + NADP+ + Octadecenoyl-CoA (n-C18:1CoA)  (cytosol)
   Genes: WP_006898035.1 or WP_039868014.1

3. FAO10
   ATP + 9 CoA + 7 FAD + 8 H2O + 8 NAD+ + Octadecenoate (n-C18:1) -> 9 Acetyl-CoA + AMP + 7 FADH2 + 8 H+ + 8 NADH + Diphosphate  (cytosol)
   Genes: WP_006894193.1 and WP_006896836.1 and WP_006896837.1 and WP_006898214.1

4. FAO11
   ATP + 8 CoA + 6 FAD + 7 H2O + Hexadecenoate (n-C16:1) + 7 NAD+ -> 8 Acetyl-CoA + AMP + 6 FADH2 + 7 H+ + 7 NADH + Diphosphate  (cytosol)
   Genes: WP_006894193.1 and WP_006896836.1 and WP_006896837.1 and WP_006898214.1

5. Fatty acid synthase  n C140, EC 2.3.1.85
   Dodecanoate (n-C12:0) + 3 H+ + Malonyl-CoA + 2 NADPH -> CO2 + CoA + H2O + 2 NADP+ + Tetradecanoate (n-C14:0)  (cytosol)
   Genes: WP_006897686.1

6. Fatty acid oxidation (tetradecanoate)
   ATP + 7 CoA + 6 FAD + 6 H2O + 6 NAD+ + Tetradecanoate (n-C14:0) -> 7 Acetyl-CoA + AMP + 6 FADH2 + 6 H+ + 6 NADH + Diphosphate  (cytosol)
   Genes: WP_006894193.1 and WP_006896836.1 and WP_006896837.1 and WP_006898214.1

7. Malonyl-CoA Decarboxylase cytoplasmic, EC 4.1.1.9
   H+ + Malonyl-CoA -> Acetyl-CoA + CO2  (cytosol)
   Genes: WP_006896077.1

8. PLCD
   H2O + Phosphatidyl 1D myo inositol -> 1,2-Diacyl-sn-glycerol (dihexadecanoyl, n-C16:0) + H+ + 1D-myo-Inositol 1-phosphate  (cytosol)
   Genes: WP_006897423.1

9. PLIPA1E160, EC 3.1.1.32
   H2O + Phosphatidylethanolamine (dihexadecanoyl, n-C16:0) -> 2-Acyl-sn-glycero-3-phosphoethanolamine (n-C16:0) + H+ + Hexadecanoate (n-C16:0)  (cytosol)

10. Fatty acid oxidation (n-C16:0)
   ATP + 8 CoA + 7 FAD + 7 H2O + Hexadecanoate (n-C16:0) + 7 NAD+ -> 8 Acetyl-CoA + AMP + 7 FADH2 + 7 H+ + 7 NADH + Diphosphate  (cytosol)
   Genes: WP_006894193.1 and WP_006896836.1 and WP_006896837.1 and WP_006898214.1

11. PLIPA1E180, EC 3.1.1.32
   H2O + Phosphatidylethanolamine (dioctadecanoyl, n-C18:0) -> 2-Acyl-sn-glycero-3-phosphoethanolamine (n-C18:0) + H+ + Octadecanoate (n-C18:0)  (cytosol)

12. Fatty acid oxidation (octadecanoate)
   ATP + 9 CoA + 8 FAD + 8 H2O + 8 NAD+ + Octadecanoate (n-C18:0) -> 9 Acetyl-CoA + AMP + 8 FADH2 + 8 H+ + 8 NADH + Diphosphate  (cytosol)
   Genes: WP_006894193.1 and WP_006896836.1 and WP_006896837.1 and WP_006898214.1

13. FAS200
   3 H+ + Malonyl-CoA + 2 NADPH + Octadecanoate (n-C18:0) -> CO2 + CoA + H2O + 2 NADP+ + Arachidic acid  (cytosol)

Subsystem: Fatty Acid Metabolism